Organism: Sorghum bicolor. Proteins placed by automatic annotation (unreviewed entries).

Other members. Genes: SORBI_3001G015400 (C5WSZ1), SORBI_3006G161500 (C5YCZ2), SORBI_3001G048200 (A0A1B6QHC1), SORBI_3008G030000 (A0A1Z5R4G6)

Pathway: polypeptide chain elongation (protein biosynthesis) in Sorghum bicolor.
